Pathway: Sulfur relay system - Chionomys nivalis (European snow vole)
KEGG pathway cnl04122
Organism: Chionomys nivalis (European snow vole) (Eukaryotes > Animals > Mammals > Rodents)
Genes are placed on KEGG's reference pathway by orthology. The organism may not use every step.
Only part of this genome's gene assignments is listed here.
Class: Genetic Information Processing > Folding, sorting and degradation

[Interactions and regulation (reference wiring, genes placed by orthology)]
* Nfs1 activates Mpst/Tst.
* Mpst/Tst activates Mocs3.
* Ctu1/130865054 [CTU1] activates Ctu2.
* Nfs1 activates Mocs3.
* Urm1 activates Mocs3.
* Mocs2 binds Mocs3.

[Genes]
* Mpst (130888947): thiosulfate/3-mercaptopyruvate sulfurtransferase [K01011; EC 2.8.1.1, 2.8.1.2]
* Tst (130888948): thiosulfate/3-mercaptopyruvate sulfurtransferase [K01011; EC 2.8.1.1, 2.8.1.2]
* Mocs2 (130887471): molybdopterin synthase catalytic subunit [K03635; EC 2.8.1.12]
* Nfs1 (130881573): cysteine desulfurase [K04487; EC 2.8.1.7]
* Mocs3 (130881181): adenylyltransferase and sulfurtransferase [K11996; EC 2.7.7.80, 2.8.1.11]
* Urm1 (130864615): ubiquitin related modifier 1 [K12161]
* 130865054: cytoplasmic tRNA 2-thiolation protein 1 [K14168; EC 2.7.7.-]
* Ctu1 (130865319): cytoplasmic tRNA 2-thiolation protein 1 [K14168; EC 2.7.7.-]
* Ctu2 (130863638): cytoplasmic tRNA 2-thiolation protein 2 [K14169]
